Biotin biosynthesis in Arthrobacter glacialis

Class: Cofactor biosynthesis. Proteins placed by automatic annotation (unreviewed entries).

Sub-pathway: 7,8-diaminononanoate from 8-amino-7-oxononanoate (SAM route)
Step 1 of 1: adenosylmethionine--8-amino-7-oxononanoate transaminase (EC 2.6.1.62). Genes: bioA (CVS27_14680, A0A2S3ZTR7)
  (8S)-8-amino-7-oxononanoate + S-adenosyl-L-methionine = S-adenosyl-4-methylsulfanyl-2-oxobutanoate + (7R,8S)-7,8-diammoniononanoate [RHEA:16861]

Sub-pathway: biotin from 7,8-diaminononanoate
Step 1 of 2: dethiobiotin synthase (EC 6.3.3.3). Genes: bioD (CVS27_14695, A0A2S3ZTS2)
  (7R,8S)-7,8-diammoniononanoate + CO2 + ATP = (4R,5S)-dethiobiotin + ADP + phosphate + 3 H(+) [RHEA:15805]
Step 2 of 2: biotin synthase (EC 2.8.1.6). Genes: bioB (CVS27_14675, A0A2S3ZUT5)
  (4R,5S)-dethiobiotin + (sulfur carrier)-SH + 2 reduced [2Fe-2S]-[ferredoxin] + 2 S-adenosyl-L-methionine = (sulfur carrier)-H + biotin + 2 5'-deoxyadenosine + 2 L-methionine + 2 oxidized [2Fe-2S]-[ferredoxin] [RHEA:22060]
